Organism: Roseovarius indicus. Proteins placed by automatic annotation (unreviewed entries).

Member: thymidylate synthase (FAD) (EC 2.1.1.148). Genes: thyX (XM52_13835, A0A0T5P7Z5)
  dUMP + (6R)-5,10-methylene-5,6,7,8-tetrahydrofolate + NADPH + H(+) = dTMP + (6S)-5,6,7,8-tetrahydrofolate + NADP(+) [RHEA:29043]

Pathway: dTTP biosynthesis (pyrimidine metabolism) in Roseovarius indicus.
